# Biosynthesis of siderophore group nonribosomal peptides - Escherichia fergusonii
KEGG pathway efe01053
Organism: Escherichia fergusonii (Prokaryotes > Bacteria > Enterobacteria > Escherichia)
Genes are placed on KEGG's reference pathway by orthology. The organism may not use every step.
Class: Metabolism > Metabolism of terpenoids and polyketides

Reactions
* Chorismate <=> Isochorismate (R01717, EC 5.4.4.2). Catalysed by isochorismate synthase: entC (EFER_2501); menaquinone-specific isochorismate synthase: menF (EFER_0903).
* Isochorismate => (2S,3S)-2,3-Dihydro-2,3-dihydroxybenzoate. Isochorismate + H2O <=> (2S,3S)-2,3-Dihydro-2,3-dihydroxybenzoate + Pyruvate (R03037, EC 3.3.2.1). Catalysed by bifunctional isochorismate lyase / aryl carrier protein: entB (EFER_2499).
* (2S,3S)-2,3-Dihydro-2,3-dihydroxybenzoate => 2,3-Dihydroxybenzoate. (2S,3S)-2,3-Dihydro-2,3-dihydroxybenzoate + NAD+ <=> 2,3-Dihydroxybenzoate + NADH + H+ (R01505, EC 1.3.1.28). Catalysed by 2,3-dihydro-2,3-dihydroxybenzoate dehydrogenase: entA (EFER_2498).
* 2,3-Dihydroxybenzoate => Enterochelin. 6 ATP + 3 2,3-Dihydroxybenzoate + 3 L-Serine <=> Enterochelin + 6 AMP + 6 Diphosphate (R07644, EC 6.3.2.14). Catalysed by bifunctional isochorismate lyase / aryl carrier protein: entB; enterobactin synthetase component D / holo-[acyl-carrier protein] synthase: EFER_2513; 2,3-dihydroxybenzoate---[aryl-carrier protein] ligase: entE (EFER_2500); L-serine---[L-seryl-carrier protein] ligase: entF (EFER_2508).

Other genes on the map
* ybdB (EFER_2497): putative esterase [K24147]
